# Csa16g034580 targets

Organism: Camelina sativa
Source: PlantRegMap
Method: promoter motif matches that lie in conserved elements or pass the FunTFBS conservation filter

Targets with a functional binding site (FunTFBS) (22):
Csa09g041340, Csa13g044950, Csa11g005700, Csa09g061260, Csa17g001470, Csa13g006350, Csa16g041960, Csa16g039540, Csa09g041330, Csa05g012980, Csa04g038940, Csa03g025280, Csa15g025130, Csa06g053510, Csa18g030680, Csa04g033740, Csa13g044960, Csa16g039900, Csa15g014660, Csa18g030690, Csa13g006360, Csa17g031150
